Tricarboxylic acid cycle in Simplicispira metamorpha

Class: Carbohydrate metabolism. Proteins placed by automatic annotation (unreviewed entries).

Sub-pathway: isocitrate from oxaloacetate
Step 1 of 2: citrate synthase (unknown stereospecificity) (EC 2.3.3.16); citrate (Si)-synthase (EC 2.3.3.1). Genes: EV674_102105 (A0A4R2NFS6)
  oxaloacetate + acetyl-CoA + H2O = citrate + CoA + H(+) [RHEA:16845]
Step 1 of 2: citrate synthase (unknown stereospecificity) (EC 2.3.3.16); citrate (Si)-synthase (EC 2.3.3.1); 2-methylcitrate synthase (EC 2.3.3.5). Genes: EV674_11776 (A0A4R2N6R2)
  oxaloacetate + acetyl-CoA + H2O = citrate + CoA + H(+) [RHEA:16845]
  propanoyl-CoA + oxaloacetate + H2O = (2S,3S)-2-methylcitrate + CoA + H(+) [RHEA:23780]
Step 2 of 2: aconitate hydratase (EC 4.2.1.3). Genes: EV674_10779 (A0A4R2NDF2)
  citrate = D-threo-isocitrate [RHEA:10336]
Step 2 of 2: aconitate hydratase (EC 4.2.1.3); 2-methylisocitrate dehydratase (EC 4.2.1.99). Genes: EV674_102115 (A0A4R2NFT6)
  citrate = D-threo-isocitrate [RHEA:10336]
  (2S,3R)-3-hydroxybutane-1,2,3-tricarboxylate = 2-methyl-cis-aconitate + H2O [RHEA:17941]

Sub-pathway: succinate from succinyl-CoA (ligase route)
Step 1 of 1: succinate--CoA ligase (ADP-forming) (EC 6.2.1.5); succinate--CoA ligase (GDP-forming) (EC 6.2.1.4). Genes: sucD (EV674_14116, A0A4R2MS32), sucC (EV674_14115, A0A4V2SIX2)
  succinate + ATP + CoA = succinyl-CoA + ADP + phosphate [RHEA:17661]
  GTP + succinate + CoA = succinyl-CoA + GDP + phosphate [RHEA:22120]

Sub-pathway: fumarate from succinate (eukaryal route)
Step 1 of 1: succinate dehydrogenase (EC 1.3.5.1). Genes: EV674_102108 (A0A4R2NFU0)
  a quinone + succinate = fumarate + a quinol [RHEA:40523]

Sub-pathway: (S)-malate from fumarate
Step 1 of 1: fumarate hydratase (EC 4.2.1.2). Genes: fumC (EV674_10854, A0A4R2NCA0)
  (S)-malate = fumarate + H2O [RHEA:12460]

Not placed at a step:
Other members. Genes: EV674_102109 (A0A4R2NFW6)
